Lipid IV(A) biosynthesis in Flavobacterium rakeshii

Class: Glycolipid biosynthesis. Proteins placed by automatic annotation (unreviewed entries).

Sub-pathway: lipid IV(A) from (3R)-3-hydroxytetradecanoyl-[acyl-carrier-protein] and UDP-N-acetyl-alpha-D-glucosamine
Step 2 of 6: UDP-3-O-acyl-N-acetylglucosamine deacetylase (EC 3.5.1.108); 3-hydroxyacyl-[acyl-carrier-protein] dehydratase (EC 4.2.1.59). Genes: lpxC (GN157_02500, A0A6N8H7I8)
  a UDP-3-O-[(3R)-3-hydroxyacyl]-N-acetyl-alpha-D-glucosamine + H2O = a UDP-3-O-[(3R)-3-hydroxyacyl]-alpha-D-glucosamine + acetate [RHEA:67816]
  a (3R)-hydroxyacyl-[ACP] = a (2E)-enoyl-[ACP] + H2O [RHEA:13097]
Step 6 of 6: tetraacyldisaccharide 4'-kinase (EC 2.7.1.130). Genes: lpxK (GN157_07510, A0A6N8HAI0)
  a lipid A disaccharide + ATP = a lipid IVA + ADP + H(+) [RHEA:67840]
